# Glycerophospholipid metabolism - Prodigiosinella aquatilis
KEGG pathway prod00564
Organism: Prodigiosinella aquatilis (Prokaryotes > Bacteria > Enterobacteria > Prodigiosinella)
Derived from the reference map by orthology, which does not show that the pathway is active here.
Class: Metabolism > Lipid metabolism

[Phosphatidylethanolamine (PE) biosynthesis, PA => PS => PE (module M00093, complete in this genome)]
1. Phosphatidate => CDP-diacylglycerol. CTP + Phosphatidate <=> Diphosphate + CDP-diacylglycerol (R01799, EC 2.7.7.41). Catalysed by phosphatidate cytidylyltransferase: cdsA (PCO85_06030).
2. CDP-diacylglycerol => Phosphatidylserine. CDP-diacylglycerol + L-Serine <=> CMP + Phosphatidylserine (R01800, EC 2.7.8.8). Catalysed by CDP-diacylglycerol---serine O-phosphatidyltransferase: pssA (PCO85_18050).
3. Phosphatidylserine => Phosphatidylethanolamine. Phosphatidylserine <=> Phosphatidylethanolamine + CO2 (R02055, EC 4.1.1.65). Catalysed by phosphatidylserine decarboxylase: PCO85_17590, asd (PCO85_20295).

[Further reactions]
  1,2-Diacyl-sn-glycerol => Phosphatidate. ATP + 1,2-Diacyl-sn-glycerol <=> ADP + Phosphatidate (R02240, EC 2.7.1.107). Catalysed by diacylglycerol kinase (ATP): PCO85_02820.
  Phosphatidylcholine => 1-Acyl-sn-glycero-3-phosphocholine. Phosphatidylcholine + H2O <=> 1-Acyl-sn-glycero-3-phosphocholine + Fatty acid (R01315, EC 3.1.1.4). Catalysed by phospholipase A1/A2: pldA (PCO85_21390).
  Phosphatidylcholine => 2-Acyl-sn-glycero-3-phosphocholine. Phosphatidylcholine + H2O <=> 2-Acyl-sn-glycero-3-phosphocholine + Fatty acid (R01316, EC 3.1.1.32). Catalysed by phospholipase A1/A2: pldA.
  sn-Glycero-3-phosphocholine => sn-Glycerol 3-phosphate + Choline. sn-Glycero-3-phosphocholine + H2O <=> Choline + sn-Glycerol 3-phosphate (R01030, EC 3.1.4.46). Catalysed by glycerophosphoryl diester phosphodiesterase: PCO85_11180, ugpQ (PCO85_22075).
  sn-Glycerol 3-phosphate <=> Glycerone phosphate. sn-Glycerol 3-phosphate + NAD+ <=> Glycerone phosphate + NADH + H+ (R00842, EC 1.1.1.94). Catalysed by glycerol-3-phosphate dehydrogenase (NAD(P)+): gpsA (PCO85_00390).
  1-Acyl-sn-glycerol 3-phosphate => Phosphatidate. Phosphatidate + CoA <=> 1-Acyl-sn-glycerol 3-phosphate + Acyl-CoA (R02241, EC 2.3.1.51). Catalysed by 1-acyl-sn-glycerol-3-phosphate acyltransferase: PCO85_02200.
  sn-Glycerol 3-phosphate <=> Glycerone phosphate. sn-Glycerol 3-phosphate + NADP+ <=> Glycerone phosphate + NADPH + H+ (R00844, EC 1.1.1.94). Catalysed by glycerol-3-phosphate dehydrogenase (NAD(P)+): gpsA.
  sn-Glycerol 3-phosphate <=> Glycerone phosphate. sn-Glycerol 3-phosphate + FAD <=> Glycerone phosphate + FADH2 (R00848, EC 1.1.5.3). Catalysed by glycerol-3-phosphate dehydrogenase: glpD (PCO85_01675), glpA (PCO85_21360); glycerol-3-phosphate dehydrogenase subunit B: glpB (PCO85_21355); glycerol-3-phosphate dehydrogenase subunit C: glpC (PCO85_21350).
  sn-Glycerol 3-phosphate => 1-Acyl-sn-glycerol 3-phosphate. sn-Glycerol 3-phosphate + Acyl-CoA <=> 1-Acyl-sn-glycerol 3-phosphate + CoA (R00851, EC 2.3.1.15). Catalysed by glycerol-3-phosphate O-acyltransferase: plsB (PCO85_02815).
  sn-Glycerol 3-phosphate => 1-Acyl-sn-glycerol 3-phosphate. Acyl phosphate + sn-Glycerol 3-phosphate <=> 1-Acyl-sn-glycerol 3-phosphate + Orthophosphate (R12241, EC 2.3.1.275). Catalysed by acyl phosphate:glycerol-3-phosphate acyltransferase: plsY (PCO85_18350).
  Phosphatidylserine => 2-Acyl-sn-glycero-3-phosphoserine. Phosphatidylserine + H2O <=> 2-Acyl-sn-glycero-3-phosphoserine + Fatty acid (R04034, EC 3.1.1.32). Catalysed by phospholipase A1/A2: pldA.
  Ethanolamine <=> Acetaldehyde. Ethanolamine <=> Acetaldehyde + Ammonia (R00749, EC 4.3.1.7). Catalysed by ethanolamine ammonia-lyase large subunit: PCO85_15075; ethanolamine ammonia-lyase small subunit: eutC (PCO85_15070).
  Phosphatidylethanolamine => 1-Acyl-sn-glycero-3-phosphoethanolamine. Phosphatidylethanolamine + H2O <=> 1-Acyl-sn-glycero-3-phosphoethanolamine + Fatty acid (R02053, EC 3.1.1.4). Catalysed by phospholipase A1/A2: pldA.
  sn-Glycero-3-phosphoethanolamine => Ethanolamine + sn-Glycerol 3-phosphate. sn-Glycero-3-phosphoethanolamine + H2O <=> Ethanolamine + sn-Glycerol 3-phosphate (R01470, EC 3.1.4.46). Catalysed by glycerophosphoryl diester phosphodiesterase: PCO85_11180, ugpQ.
  Phosphatidylethanolamine => 2-Acyl-sn-glycero-3-phosphoethanolamine. Phosphatidylethanolamine + H2O <=> 2-Acyl-sn-glycero-3-phosphoethanolamine + Fatty acid (R02054, EC 3.1.1.32). Catalysed by phospholipase A1/A2: pldA.
  2-Acyl-sn-glycero-3-phosphoethanolamine => Phosphatidylethanolamine. Acyl-[acyl-carrier protein] + 2-Acyl-sn-glycero-3-phosphoethanolamine <=> Acyl-carrier protein + Phosphatidylethanolamine (R04864, EC 2.3.1.40). Catalysed by acyl-[acyl-carrier-protein]-phospholipid O-acyltransferase / long-chain-fatty-acid--[acyl-carrier-protein] ligase: aas (PCO85_18570).
  CDP-diacylglycerol => Phosphatidate. CDP-diacylglycerol + H2O <=> CMP + Phosphatidate (R01797, EC 3.6.1.26). Catalysed by CDP-diacylglycerol pyrophosphatase: PCO85_07585.
  CDP-diacylglycerol => Phosphatidylglycerophosphate. CDP-diacylglycerol + sn-Glycerol 3-phosphate <=> CMP + Phosphatidylglycerophosphate (R01801, EC 2.7.8.5). Catalysed by CDP-diacylglycerol---glycerol-3-phosphate 3-phosphatidyltransferase: pgsA (PCO85_08145).
  Phosphatidylglycerophosphate => Phosphatidylglycerol. Phosphatidylglycerophosphate + H2O <=> Phosphatidylglycerol + Orthophosphate (R02029, EC 3.1.3.27). Catalysed by phosphatidylglycerophosphatase B: pgpB (PCO85_12200); phosphatidylglycerophosphatase C: PCO85_11415.
  Phosphatidylglycerol => Cardiolipin. 2 Phosphatidylglycerol <=> Cardiolipin + Glycerol (R07390, EC 2.7.8.-). Catalysed by cardiolipin synthase A/B: clsB (PCO85_08215), cls (PCO85_10710).

[Other genes on the map]
  pldB (PCO85_21375): lysophospholipase L2 [K01048; EC 3.1.1.5]

[Modules complete in this genome]
  Phosphatidylethanolamine (PE) biosynthesis, PA => PS => PE (M00093)
